Organism: Teichococcus deserti. Proteins placed by automatic annotation (unreviewed entries).

Sub-pathway: 5-aminolevulinate from glycine
Step 1 of 1: 5-aminolevulinate synthase (EC 2.3.1.37). Genes: BKE38_23310 (A0A1V2GXJ5)
  succinyl-CoA + glycine + H(+) = 5-aminolevulinate + CO2 + CoA [RHEA:12921]

Sub-pathway: coproporphyrinogen-III from 5-aminolevulinate
Step 1 of 4: porphobilinogen synthase (EC 4.2.1.24). Genes: BKE38_18320 (A0A1V2GYZ5)
  2 5-aminolevulinate = porphobilinogen + 2 H2O + H(+) [RHEA:24064]
Step 2 of 4: hydroxymethylbilane synthase (EC 2.5.1.61). Genes: BKE38_29720 (A0A1V2GUL5), hemC (BKE38_26610, A0A1V2GUM7), BKE38_21400 (A0A1V2GXB2)
  4 porphobilinogen + H2O = hydroxymethylbilane + 4 NH4(+) [RHEA:13185]
Step 4 of 4: uroporphyrinogen decarboxylase (EC 4.1.1.37). Genes: hemE (BKE38_06380, A0A1V2H555)
  uroporphyrinogen III + 4 H(+) = coproporphyrinogen III + 4 CO2 [RHEA:19865]

Sub-pathway: protoporphyrinogen-IX from coproporphyrinogen-III (AdoMet route)
Step 1 of 1: coproporphyrinogen dehydrogenase (EC 1.3.98.3). Genes: BKE38_16185 (A0A1V2H091)
  coproporphyrinogen III + 2 S-adenosyl-L-methionine = protoporphyrinogen IX + 2 5'-deoxyadenosine + 2 L-methionine + 2 CO2 [RHEA:15425]

Sub-pathway: protoporphyrin-IX from protoporphyrinogen-IX
Step 1 of 1. Genes: BKE38_29250 (A0A1V2GUR2), BKE38_16360 (A0A1V2H0S4), BKE38_12245 (A0A1V2H3D8)
  protoporphyrinogen IX + 3 A = protoporphyrin IX + 3 AH2 [RHEA:62000]

Pathway: protoporphyrin-IX biosynthesis (porphyrin-containing compound metabolism) in Teichococcus deserti.
